C1-metabolism > 5-formyltetrahydrofolate cyclo-ligase;C1-metabolism
Chlamydomonas reinhardtii, MapMan bin assignment (MapMan 3, JGI v5.5)

Parent bin: C1-metabolism

Genes assigned to this bin (1):
- CHLRE_09g403293v5 (uncharacterized protein)
